A KEGG organism pathway
Organism: Bacillus aquiflavi (Prokaryotes > Bacteria > Bacilli > Bacillus)
Projected from a reference pathway through KEGG orthologs, so not all of it need apply to this organism.
Only part of this genome's gene assignments is listed here.

## Interactions and regulation (reference wiring, genes placed by orthology)
  Key: -> activation, -| inhibition, => induced expression, =| repressed expression, --- binding, -+- dissociation, ..> indirect effect, -/- lost interaction, ... state change.
  K6959_13380 [luxS] is linked to R-THMF (relation type not given)
  K6959_15300 [spo0F] -> spo0A (phosphorylation)

## Genes
  trpE (K6959_08315): anthranilate synthase component I [K01657; EC 4.1.3.27]
  K6959_03560: fatty acid--CoA ligase family protein [K01897; EC 6.2.1.3]
  K6959_12505: long-chain-fatty-acid--CoA ligase [K01897; EC 6.2.1.3]
  K6959_03680: branched-chain amino acid ABC transporter permease [K01998]
  K6959_15300: response regulator [K02490]
  secA (K6959_14735): preprotein translocase subunit SecA [K03070; EC 7.4.2.8]
  secE (K6959_17345): preprotein translocase subunit SecE [K03073]
  secG (K6959_14440): preprotein translocase subunit SecG [K03075]
  secY (K6959_17520): preprotein translocase subunit SecY [K03076]
  ffh (K6959_05925): signal recognition particle protein [K03106; EC 3.6.5.4]
  ftsY (K6959_05820): fused signal recognition particle receptor [K03110]
  yajC (K6959_11835): preprotein translocase subunit YajC [K03210]
  spoIIIJ (K6959_16720): YidC/Oxa1 family membrane protein insertase [K03217]
  hfq (K6959_06370): host factor-I protein [K03666]
  K6959_13380: S-ribosylhomocysteine lyase [K07173; EC 4.4.1.21]
  spo0A (K6959_10655): two-component system, response regulator, stage 0 sporulation protein A [K07699]
  ribD (K6959_07780): bifunctional diaminohydroxyphosphoribosylaminopyrimidine deaminase/5-amino-6-(5-phosphoribosylamino)uracil reductase RibD [K11752; EC 3.5.4.26, 1.1.1.193]
  secDF (K6959_11810): SecD/SecF fusion protein [K12257]
  K6959_04115: ABC transporter permease [K15582]
  K6959_04120: ABC transporter ATP-binding protein [K15583]

This pathway is Quorum sensing - Bacillus aquiflavi.
KEGG pathway baqu02024
Class: Cellular Processes > Cellular community - prokaryotes
